L-methionine biosynthesis via de novo pathway in Eutrema salsugineum

Class: Amino-acid biosynthesis. Proteins placed by automatic annotation (unreviewed entries).

Sub-pathway: L-homoserine from L-aspartate
Step 1 of 3: aspartate kinase (EC 2.7.2.4). Genes: EUTSA_v10013157mg (V4KTT4), EUTSA_v10013112mg (V4LN54), EUTSA_v10020441mg (V4M1N0)
  L-aspartate + ATP = 4-phospho-L-aspartate + ADP [RHEA:23776]
Step 1 of 3: aspartate kinase (EC 2.7.2.4); homoserine dehydrogenase (EC 1.1.1.3). Genes: EUTSA_v10006741mg (V4L1T5), EUTSA_v10024340mg (V4MFV9)
  L-aspartate + ATP = 4-phospho-L-aspartate + ADP [RHEA:23776]
  L-homoserine + NADP(+) = L-aspartate 4-semialdehyde + NADPH + H(+) [RHEA:15761]
Step 2 of 3: aspartate-semialdehyde dehydrogenase (EC 1.2.1.11). Genes: EUTSA_v10007952mg (V4MTX3)
  L-aspartate 4-semialdehyde + phosphate + NADP(+) = 4-phospho-L-aspartate + NADPH + H(+) [RHEA:24284]
Step 3 of 3: homoserine dehydrogenase (EC 1.1.1.3). Genes: EUTSA_v10013841mg (V4LQL7)
  L-homoserine + NADP(+) = L-aspartate 4-semialdehyde + NADPH + H(+) [RHEA:15761]

Sub-pathway: L-methionine from L-homocysteine (MetE route)
Step 1 of 1: 5-methyltetrahydropteroyltriglutamate--homocysteine S-methyltransferase (EC 2.1.1.14). Genes: EUTSA_v10012750mg (V4LDK3), EUTSA_v10012712mg (V4LQL2), EUTSA_v10020127mg (V4M0T9)
  5-methyltetrahydropteroyltri-L-glutamate + L-homocysteine = tetrahydropteroyltri-L-glutamate + L-methionine [RHEA:21196]
